Glycolysis in Tetragenococcus halophilus subsp. halophilus

Class: Carbohydrate degradation. Proteins placed by automatic annotation (unreviewed entries).

Sub-pathway: D-glyceraldehyde 3-phosphate and glycerone phosphate from D-glucose
Step 2 of 4: glucose-6-phosphate isomerase (EC 5.3.1.9). Genes: pgi (TEHN7118_0497, A0A2H6CRT6)
  alpha-D-glucose 6-phosphate = beta-D-fructose 6-phosphate [RHEA:11816]
Step 3 of 4: 6-phosphofructokinase (EC 2.7.1.11). Genes: pfk (TEHN7118_0487, A0A2H6C241)
  beta-D-fructose 6-phosphate + ATP = beta-D-fructose 1,6-bisphosphate + ADP + H(+) [RHEA:16109]

Sub-pathway: D-glyceraldehyde 3-phosphate from glycerone phosphate
Step 1 of 1: triose-phosphate isomerase (EC 5.3.1.1). Genes: tpiA (TEHN7118_1498, A0A2H6CNN7), TEHN7118_0191 (A0A2H6CQW3)
  D-glyceraldehyde 3-phosphate = dihydroxyacetone phosphate [RHEA:18585]

Sub-pathway: pyruvate from D-glyceraldehyde 3-phosphate
Step 2 of 5: phosphoglycerate kinase (EC 2.7.2.3). Genes: pgk (TEHN7118_1499, A0A2H6DGS9)
  (2R)-3-phosphoglycerate + ATP = (2R)-3-phospho-glyceroyl phosphate + ADP [RHEA:14801]
Step 3 of 5: phosphoglycerate mutase (2,3-diphosphoglycerate-dependent) (EC 5.4.2.11); phosphoglycerate mutase (2,3-diphosphoglycerate-independent) (EC 5.4.2.12). Genes: gpm (TEHN7118_0831, A0A2H6DJK4)
  (2R)-2-phosphoglycerate = (2R)-3-phosphoglycerate [RHEA:15901]
Step 4 of 5: phosphopyruvate hydratase (EC 4.2.1.11). Genes: eno (TEHN7118_1497, A0A2H6DMP7)
  (2R)-2-phosphoglycerate = phosphoenolpyruvate + H2O [RHEA:10164]
Step 5 of 5: pyruvate kinase (EC 2.7.1.40). Genes: pyk (TEHN7118_0486, A0A2H6CRQ9)
  pyruvate + ATP = phosphoenolpyruvate + ADP + H(+) [RHEA:18157]
